Pathway: Lysine degradation - Candidatus Walczuchella monophlebidarum
KEGG pathway elv00310
Organism: Candidatus Walczuchella monophlebidarum (Prokaryotes > Bacteria > Bacteroidota > Walczuchella)
Projected from a reference pathway through KEGG orthologs, so not all of it need apply to this organism.
Only part of this genome's gene assignments is listed here.
Class: Metabolism > Amino acid metabolism

## Reactions
[Dihydrolipoyllysine-residue succinyltransferase] S-glutaryldihydrolipoyllysine => Glutaryl-CoA. Glutaryl-CoA + Enzyme N6-(dihydrolipoyl)lysine <=> CoA + [Dihydrolipoyllysine-residue succinyltransferase] S-glutaryldihydrolipoyllysine (R02571, EC 2.3.1.61). Catalysed by 2-oxoglutarate dehydrogenase E2 component (dihydrolipoamide succinyltransferase): sucB (FNIIJ_223).
Enzyme N6-(dihydrolipoyl)lysine => Enzyme N6-(lipoyl)lysine. Enzyme N6-(dihydrolipoyl)lysine + NAD+ <=> Enzyme N6-(lipoyl)lysine + NADH + H+ (R07618, EC 1.8.1.4). Catalysed by dihydrolipoyl dehydrogenase: lpdA (FNIIJ_084).
